A KEGG organism pathway
Organism: Micropterus salmoides (largemouth bass) (Eukaryotes > Animals > Fishes > other Teleostei)
Derived from the reference map by orthology, which does not show that the pathway is active here.

Reaction sequence 1:
1. D-Fructose 6-phosphate => D-Glucosamine 6-phosphate. L-Glutamine + D-Fructose 6-phosphate <=> L-Glutamate + D-Glucosamine 6-phosphate (R00768, EC 2.6.1.16). Catalysed by glutamine---fructose-6-phosphate transaminase (isomerizing): 119891939, gfpt2 (119888582), 119903270.
2. D-Glucosamine 6-phosphate => N-Acetyl-D-glucosamine 6-phosphate. Acetyl-CoA + D-Glucosamine 6-phosphate <=> CoA + N-Acetyl-D-glucosamine 6-phosphate (R02058, EC 2.3.1.4). Catalysed by glucosamine-phosphate N-acetyltransferase: 119890643, gnpnat1 (119889876).
3. N-Acetyl-D-glucosamine 6-phosphate <=> N-Acetyl-alpha-D-glucosamine 1-phosphate (R08193, EC 5.4.2.3). Catalysed by phosphoacetylglucosamine mutase: pgm3 (119908596).
4. N-Acetyl-alpha-D-glucosamine 1-phosphate => UDP-N-acetyl-alpha-D-glucosamine. UTP + N-Acetyl-alpha-D-glucosamine 1-phosphate <=> Diphosphate + UDP-N-acetyl-alpha-D-glucosamine (R00416, EC 2.7.7.23). Catalysed by UDP-N-acetylglucosamine/UDP-N-acetylgalactosamine diphosphorylase: uap1 (119900958), uap1l1 (119914552).

Reaction sequence 2:
1. alpha-D-Glucose => alpha-D-Glucose 6-phosphate. ATP + alpha-D-Glucose <=> ADP + alpha-D-Glucose 6-phosphate (R01786, EC 2.7.1.1, 2.7.1.2). Catalysed by hexokinase: hkdc1 (119889993), 119889994, 119891113, 119897855, 119891493, 119884553, 119895022; glucokinase: gck (119891486).
2. alpha-D-Glucose 6-phosphate <=> D-Glucose 1-phosphate. D-Glucose 1-phosphate <=> alpha-D-Glucose 6-phosphate (R00959, EC 5.4.2.2). Catalysed by phosphoglucomutase: pgm1 (119900403); phosphoglucomutase / phosphopentomutase: pgm2 (119899088).
3. D-Glucose 1-phosphate <=> UDP-glucose. UTP + D-Glucose 1-phosphate <=> Diphosphate + UDP-glucose (R00289, EC 2.7.7.9). Catalysed by UTP--glucose-1-phosphate uridylyltransferase: ugp2b (119917044), 119915305, 119915335.

Reaction sequence 3:
1. D-Mannose => D-Mannose 6-phosphate. ATP + D-Mannose <=> ADP + D-Mannose 6-phosphate (R01326, EC 2.7.1.1). Catalysed by hexokinase: hkdc1, 119889994, 119891113, 119897855, 119891493, 119884553, 119895022.
2. D-Mannose 6-phosphate <=> D-Mannose 1-phosphate (R01818, EC 5.4.2.8). Catalysed by phosphomannomutase: pmm1 (119884758), pmm2 (119899815).
3. D-Mannose 1-phosphate <=> GDP-mannose. GTP + D-Mannose 1-phosphate <=> Diphosphate + GDP-mannose (R00885, EC 2.7.7.13). Catalysed by mannose-1-phosphate guanylyltransferase: gmppb (119882026), gmppaa (119903910).

Reaction sequence 4:
1. alpha-D-Galactose => alpha-D-Galactose 1-phosphate. ATP + alpha-D-Galactose <=> ADP + alpha-D-Galactose 1-phosphate (R01092, EC 2.7.1.6). Catalysed by galactokinase: galk1 (119916123).
2. alpha-D-Galactose 1-phosphate <=> UDP-alpha-D-galactose. UDP-glucose + alpha-D-Galactose 1-phosphate <=> D-Glucose 1-phosphate + UDP-alpha-D-galactose (R00955, EC 2.7.7.12). Catalysed by UDPglucose--hexose-1-phosphate uridylyltransferase: galt (119914142).

Reaction sequence 5:
1. L-Fucose => L-Fucose 1-phosphate. ATP + L-Fucose <=> ADP + L-Fucose 1-phosphate (R03161, EC 2.7.1.52). Catalysed by fucokinase: 119893164.
2. L-Fucose 1-phosphate <=> GDP-L-fucose. GTP + L-Fucose 1-phosphate <=> Diphosphate + GDP-L-fucose (R01951, EC 2.7.7.30). Catalysed by fucose-1-phosphate guanylyltransferase: 119900832, 119900889.

Reaction sequence 6 (genes listed for only part of it):
1. UDP-glucose => UDP-glucuronate. UDP-glucose + H2O + 2 NAD+ <=> UDP-glucuronate + 2 NADH + 2 H+ (R00286, EC 1.1.1.22). Catalysed by UDPglucose 6-dehydrogenase: ugdh (119899074).
2. UDP-glucuronate => UDP-D-xylose. UDP-glucuronate <=> UDP-D-xylose + CO2 (R01384, EC 4.1.1.35). Catalysed by UDP-glucuronate decarboxylase: uxs1 (119904279).
3. UDP-D-xylose <=> UDP-L-arabinose. Reaction R01473. No gene is listed for this step.

Further reactions:
  N-Acetyl-alpha-D-galactosamine 1-phosphate <=> UDP-N-acetyl-D-galactosamine. UTP + N-Acetyl-alpha-D-galactosamine 1-phosphate <=> Diphosphate + UDP-N-acetyl-D-galactosamine (R10183, EC 2.7.7.83). Catalysed by UDP-N-acetylglucosamine/UDP-N-acetylgalactosamine diphosphorylase: uap1, uap1l1.
  N-Acetyl-D-glucosamine => N-Acetyl-D-glucosamine 6-phosphate. ATP + N-Acetyl-D-glucosamine <=> ADP + N-Acetyl-D-glucosamine 6-phosphate (R01201, EC 2.7.1.59). Catalysed by N-acetylglucosamine kinase: nagk (119912104).
  D-Fructose 6-phosphate <=> D-Mannose 6-phosphate. D-Mannose 6-phosphate <=> D-Fructose 6-phosphate (R00772, EC 5.3.1.8). Catalysed by mannose-6-phosphate isomerase: mpi (119893542).
  UDP-glucose <=> UDP-alpha-D-galactose (R00291, EC 5.1.3.2). Catalysed by UDP-glucose 4-epimerase: gale (119910087).
  D-Glucuronate => D-Glucuronate 1-phosphate. ATP + D-Glucuronate <=> ADP + D-Glucuronate 1-phosphate (R01476, EC 2.7.1.43). Catalysed by glucuronokinase: 119882648.
  D-Glucosamine 6-phosphate => D-Fructose 6-phosphate. D-Glucosamine 6-phosphate + H2O <=> D-Fructose 6-phosphate + Ammonia (R00765, EC 3.5.99.6). Catalysed by glucosamine-6-phosphate deaminase: gnpda1 (119889027), 119910053.
  UDP-N-acetyl-alpha-D-glucosamine => Chitin. UDP-N-acetyl-alpha-D-glucosamine + Chitin <=> UDP + Chitin (R02335, EC 2.4.1.16). Catalysed by chitin synthase: chs1 (119890810), 119907742, 119907746.
  Chitin => N-Acetyl-D-glucosamine. Chitin + H2O <=> N-Acetyl-D-glucosamine + Chitin (R01206, EC 3.2.1.14). Catalysed by chitinase: 119905242, 119905369, 119885399, 119885404, 119905787, 119919390, chia.1 (119886621), 119886997.
  N-Acetyl-D-glucosamine <=> N-Acetyl-D-mannosamine (R01207, EC 5.1.3.8). Catalysed by N-acylglucosamine 2-epimerase: 119905973.
  N-Acetyl-D-mannosamine => N-Acetyl-D-mannosamine 6-phosphate. ATP + N-Acetyl-D-mannosamine <=> ADP + N-Acetyl-D-mannosamine 6-phosphate (R02705, EC 2.7.1.60). Catalysed by bifunctional UDP-N-acetylglucosamine 2-epimerase / N-acetylmannosamine kinase: gne (119899371).
  N-Acetyl-D-glucosamine 6-phosphate => D-Glucosamine 6-phosphate. N-Acetyl-D-glucosamine 6-phosphate + H2O <=> D-Glucosamine 6-phosphate + Acetate (R02059, EC 3.5.1.25). Catalysed by N-acetylglucosamine-6-phosphate deacetylase: amdhd2 (119896554).
  D-Glucosamine => D-Glucosamine 6-phosphate. ATP + D-Glucosamine <=> ADP + D-Glucosamine 6-phosphate (R01961, EC 2.7.1.1). Catalysed by hexokinase: hkdc1, 119889994, 119891113, 119897855, 119891493, 119884553, 119895022.
  Chitin => Chitobiose. Chitin + H2O <=> Chitobiose + Chitin (R02334, EC 3.2.1.14). Catalysed by chitinase: 119905242, 119905369, 119885399, 119885404, 119905787, 119919390, chia.1, 119886997.
  Chitobiose => N-Acetyl-D-glucosamine. Chitobiose + H2O <=> 2 N-Acetyl-D-glucosamine (R00022, EC 3.2.1.52). Catalysed by hexosaminidase: hexa (119893187), hexb (119914435).
  alpha-D-Glucose 6-phosphate <=> beta-D-Fructose 6-phosphate (R02740, EC 5.3.1.9). Catalysed by glucose-6-phosphate isomerase: gpib (119890658), gpia (119893166).
  alpha-D-Glucose 6-phosphate <=> D-Fructose 6-phosphate (R13199, EC 5.3.1.9). Catalysed by glucose-6-phosphate isomerase: gpib, gpia.
  GDP-L-fucose <=> GDP-4-dehydro-6-deoxy-D-mannose. GDP-L-fucose + NADP+ <=> GDP-4-dehydro-6-deoxy-D-mannose + NADPH + H+ (R05692, EC 1.1.1.271). Catalysed by GDP-L-fucose synthase: 119900290, 119887949.
  D-Fructose => D-Fructose 6-phosphate. ATP + D-Fructose <=> ADP + D-Fructose 6-phosphate (R00760, EC 2.7.1.1). Catalysed by hexokinase: hkdc1, 119889994, 119891113, 119897855, 119891493, 119884553, 119895022.
  N-Acetyl-D-galactosamine => N-Acetyl-alpha-D-galactosamine 1-phosphate. N-Acetyl-D-galactosamine + ATP <=> N-Acetyl-alpha-D-galactosamine 1-phosphate + ADP (R08967, EC 2.7.1.157). Catalysed by N-acetylgalactosamine kinase: galk2 (119893799).

Other genes on the map:
  119884880: LOW QUALITY PROTEIN: sialic acid synthase-like [K05304; EC 2.5.1.56, 2.5.1.57, 2.5.1.132]
  119899378: sialic acid synthase-like [K05304; EC 2.5.1.56, 2.5.1.57, 2.5.1.132]
  119899379: LOW QUALITY PROTEIN: sialic acid synthase-like [K05304; EC 2.5.1.56, 2.5.1.57, 2.5.1.132]
  119917265: N-acylneuraminate-9-phosphatase [K01097; EC 3.1.3.29]
  119916767: LOW QUALITY PROTEIN: N-acetylneuraminate lyase-like [K01639; EC 4.1.3.3]
  119900855: N-acetylneuraminate lyase-like isoform X1 [K01639; EC 4.1.3.3]
  119912402: N-acylneuraminate cytidylyltransferase-like [K21749; EC 2.7.7.43, 2.7.7.92]
  119918133: cytidine monophosphate-N-acetylneuraminic acid hydroxylase-like [K08080; EC 1.14.18.2]
  119918134: cytidine monophosphate-N-acetylneuraminic acid hydroxylase-like [K08080; EC 1.14.18.2]
  119918437: LOW QUALITY PROTEIN: cytidine monophosphate-N-acetylneuraminic acid hydroxylase-like [K08080; EC 1.14.18.2]
  119898144: cytochrome b5 reductase 4 isoform X1 [K00326; EC 1.6.2.2]
  119918004: NADH-cytochrome b5 reductase 3 [K00326; EC 1.6.2.2]
  119893238: NADH-cytochrome b5 reductase 2 [K00326; EC 1.6.2.2]
  gmds (119900282): GDP-mannose 4,6 dehydratase [K01711; EC 4.2.1.47]

Compounds on the reference map, across all species:
UDP-glucose; D-Glucose; UDP-N-acetyl-alpha-D-glucosamine; UDP-alpha-D-galactose; D-Fructose 6-phosphate; D-Fructose; GDP-mannose; D-Glucose 1-phosphate; CMP-N-acetylneuraminate; N-Acetyl-D-glucosamine; D-Mannose; UDP-glucuronate; D-Xylose; UDP-D-xylose; D-Glucuronate; UDP-N-acetyl-D-galactosamine; D-Arabinose; L-Arabinose; alpha-D-Glucose; N-Acetylneuraminate; D-Mannose 6-phosphate; GDP-L-fucose; D-Glucosamine; D-Galacturonate; D-Glucosamine 6-phosphate; N-Acetyl-D-glucosamine 6-phosphate; GDP-glucose; alpha-D-Galactose 1-phosphate; Chitin; ADP-glucose; CDP-glucose; UDP-D-galacturonate; D-Mannose 1-phosphate; N-Acetyl-D-mannosamine; alpha-D-Glucose 6-phosphate; Pectin; Chitosan; UDP-L-arabinose; GDP-D-mannuronate; alpha-D-Galactose; Ferricytochrome b5; Ferrocytochrome b5; L-Fucose; UDP-N-acetylmuramate; N-Acetyl-D-galactosamine; UDP-N-acetyl-D-mannosamine; CDP-4-dehydro-6-deoxy-D-glucose; GDP-4-dehydro-6-deoxy-D-mannose; UDP-apiose; Chitobiose; CDP-abequose; UDP-L-rhamnose; GDP-L-galactose; 1,4-beta-D-Xylan; Arabinan; N-Acetylmuramate; GDP-6-deoxy-D-talose; L-Fucose 1-phosphate; GDP-6-deoxy-D-mannose; N-Glycoloyl-neuraminate; CDP-3,6-dideoxy-D-glucose; CDP-3,6-dideoxy-D-mannose; CMP-N-glycoloylneuraminate; UDP-alpha-D-galactofuranose; beta-L-Arabinose 1-phosphate; 1-Phospho-alpha-D-galacturonate; UDP-4-dehydro-6-deoxy-D-glucose; N-Acetyl-D-mannosamine 6-phosphate; CDP-4-dehydro-3,6-dideoxy-D-glucose; N-Acetyl-alpha-D-glucosamine 1-phosphate; UDP-N-acetyl-2-amino-2-deoxy-D-glucuronate; UDP-2-acetamido-4-dehydro-2,6-dideoxyglucose; UDP-2-acetamido-4-amino-2,4,6-trideoxy-alpha-D-glucose; UDP-N-acetyl-3-(1-carboxyvinyl)-D-glucosamine; D-Glucuronate 1-phosphate; D-Glucosaminide; alpha-D-Glucosamine 1-phosphate; UDP-N-acetyl-D-mannosaminouronate; N-Acetylneuraminate 9-phosphate; D-Galactosamine 6-phosphate; UDP-6-sulfoquinovose; UDP-N-acetyl-D-galactosaminuronic acid; GDP-L-gulose; UDP-L-Ara4N; UDP-L-Ara4FN; UDP-L-Ara4O; Undecaprenyl phosphate alpha-L-Ara4FN; Undecaprenyl phosphate alpha-L-Ara4N; alpha-D-Arabinopyranose 1-phosphate; N-Acetylmuramic acid 6-phosphate; GDP-D-arabinopyranose; CDP-4-dehydro-3,6-dideoxy-D-glucose epimer; CDP-ascarylose; UDP-4-keto-rhamnose; N-Acetyl-alpha-D-galactosamine 1-phosphate; UDP-L-arabinofuranose; UDP-2,3-diacetamido-2,3-dideoxy-alpha-D-glucuronate; UDP-2,3-diacetamido-2,3-dideoxy-alpha-D-mannuronate; 1,6-Anhydro-N-acetyl-beta-muramate; UDP-2-acetamido-2,6-dideoxy-beta-L-arabino-hexos-4-ulose; UDP-4-amino-4,6-dideoxy-N-acetyl-beta-L-altrosamine; UDP-2,4-bis(acetamido)-2,4,6-trideoxy-beta-L-altropyranose; 2,4-Bis(acetamido)-2,4,6-trideoxy-beta-L-altropyranose; Pseudaminic acid; CMP-pseudaminic acid; UDP-N,N'-diacetylbacillosamine; UDP-2-acetamido-3-amino-2,3-dideoxy-alpha-D-glucuronate; UDP-2-acetamido-2-deoxy-alpha-D-ribo-hex-3-uluronate; N,N'-Diacetyllegionaminate; CMP-N,N'-diacetyllegionaminate; 2,4-Diacetamido-2,4,6-trideoxy-D-mannopyranose; GDP-4-amino-4,6-dideoxy-alpha-D-mannose; GDP-4-acetamido-4,6-dideoxy-alpha-D-mannose; 3-Deoxy-D-glycero-D-galacto-non-2-ulopyranosonate; N-Acetylmuramic acid alpha-1-phosphate; 3-Deoxy-D-glycero-D-galacto-non-2-ulopyranosonate 9-phosphate; CMP-3-deoxy-D-glycero-D-galacto-non-2-ulopyranosonate; alpha-D-Galactosamine 1-phosphate

This pathway is Amino sugar and nucleotide sugar metabolism - Micropterus salmoides (largemouth bass).
KEGG pathway msam00520
Class: Metabolism > Carbohydrate metabolism

Modules complete in this genome:
  UDP-Glc biosynthesis, Glc => UDP-Glc (M00549)
  UDP-Gal biosynthesis, Gal => UDP-Gal (M00554)
  UDP-GlcNAc biosynthesis, eukaryotes, Fru-6P => UDP-GlcNAc (M00892)
  UDP-GlcNAc biosynthesis, GlcNAc => UDP-GlcNAc (M01003)
  GDP-Man biosynthesis, Man => GDP-Man (M01015)
  GDP-L-Fuc biosynthesis, L-Fuc => GDP-L-Fuc (M01001)
  GDP-Man biosynthesis, Fru-6P => GDP-Man (M01000)

Related pathways:
  Glycolysis / Gluconeogenesis; Pentose and glucuronate interconversions; Fructose and mannose metabolism; Galactose metabolism; Ascorbate and aldarate metabolism; Starch and sucrose metabolism; N-Glycan biosynthesis; Neomycin, kanamycin and gentamicin biosynthesis
